# Cell cycle organisation > DNA replication > elongation > DNA-tracking platform

Organism: Erigeron canadensis
Source: MapMan bin assignment (PLAZA 5.0)

Cell cycle organisation > DNA replication > elongation > DNA-tracking platform > sliding clamp protein (PCNA) (2):
- ECA233G2070
- ECA248G2035

Cell cycle organisation > DNA replication > elongation > DNA-tracking platform > PCNA sliding clamp loader complex (5):
ECA232G1439 ECA234G1388 ECA238G2580 ECA246G0547 ECA246G2621

Identifier: 13.2.3.4
Parent bin: Cell cycle organisation > DNA replication > elongation
Child terms with annotated genes: Cell cycle organisation > DNA replication > elongation > DNA-tracking platform > sliding clamp protein (PCNA) (2); Cell cycle organisation > DNA replication > elongation > DNA-tracking platform > PCNA sliding clamp loader complex (5)
